L-isoleucine biosynthesis in Spirosoma aureum

Class: Amino-acid biosynthesis. Proteins placed by automatic annotation (unreviewed entries).

Sub-pathway: 2-oxobutanoate from L-threonine
Step 1 of 1: threonine ammonia-lyase (EC 4.3.1.19). Genes: ilvA (G8759_02650, A0A6G9AZ41)
  L-threonine = 2-oxobutanoate + NH4(+) [RHEA:22108]

Sub-pathway: L-isoleucine from 2-oxobutanoate
Step 1 of 4: acetolactate synthase (EC 2.2.1.6). Genes: ilvN (G8759_02660, A0A6G9AGP4), ilvB (G8759_02665, A0A6G9AH21)
  2 pyruvate + H(+) = (2S)-2-acetolactate + CO2 [RHEA:25249]
Step 3 of 4: dihydroxy-acid dehydratase (EC 4.2.1.9). Genes: ilvD (G8759_02670, A0A6G9AGM7)
  (2R,3R)-2,3-dihydroxy-3-methylpentanoate = (S)-3-methyl-2-oxopentanoate + H2O [RHEA:27694]
  (2R)-2,3-dihydroxy-3-methylbutanoate = 3-methyl-2-oxobutanoate + H2O [RHEA:24809]
Step 4 of 4: branched-chain-amino-acid transaminase (EC 2.6.1.42). Genes: G8759_24110 (A0A6G9AT88)
  L-valine + 2-oxoglutarate = 3-methyl-2-oxobutanoate + L-glutamate [RHEA:24813]
  L-leucine + 2-oxoglutarate = 4-methyl-2-oxopentanoate + L-glutamate [RHEA:18321]
  L-isoleucine + 2-oxoglutarate = (S)-3-methyl-2-oxopentanoate + L-glutamate [RHEA:24801]

Not placed at a step:
Other members. Genes: ilvC (G8759_02655, A0A6G9AGK5)
